A KEGG organism pathway
Organism: Acetobacter persici (Prokaryotes > Bacteria > Alphaproteobacteria > Acetobacter)
Derived from the reference map by orthology, which does not show that the pathway is active here.

## Reaction sequence 1
Step 1: Pyruvate => (S)-2-Acetolactate. (S)-2-Acetolactate + CO2 <=> 2 Pyruvate (R00226, EC 2.2.1.6). Catalysed by acetolactate synthase I/II/III large subunit: A0U91_06115, A0U91_12435; acetolactate synthase I/III small subunit: A0U91_12440.
Step 2: (S)-2-Acetolactate <=> 3-Hydroxy-3-methyl-2-oxobutanoic acid (R05071, EC 1.1.1.86). Catalysed by ketol-acid reductoisomerase: A0U91_12445.
Step 3: 3-Hydroxy-3-methyl-2-oxobutanoic acid <=> (R)-2,3-Dihydroxy-3-methylbutanoate. (R)-2,3-Dihydroxy-3-methylbutanoate + NADP+ <=> 3-Hydroxy-3-methyl-2-oxobutanoic acid + NADPH + H+ (R04440, EC 1.1.1.86). Catalysed by ketol-acid reductoisomerase: A0U91_12445.
- Alternative to steps 2-3: (S)-2-Acetolactate => (R)-2,3-Dihydroxy-3-methylbutanoate. (R)-2,3-Dihydroxy-3-methylbutanoate + NADP+ <=> (S)-2-Acetolactate + NADPH + H+ (R04439, EC 1.1.1.86). Catalysed by ketol-acid reductoisomerase: A0U91_12445.
Step 4: (R)-2,3-Dihydroxy-3-methylbutanoate => 3-Methyl-2-oxobutanoic acid. (R)-2,3-Dihydroxy-3-methylbutanoate <=> 3-Methyl-2-oxobutanoic acid + H2O (R04441, EC 4.2.1.9). Catalysed by dihydroxy-acid dehydratase: A0U91_07405.
Step 5: 3-Methyl-2-oxobutanoic acid => L-Valine. L-Valine + 2-Oxoglutarate <=> 3-Methyl-2-oxobutanoic acid + L-Glutamate (R01214, EC 2.6.1.42). Catalysed by branched-chain amino acid aminotransferase: A0U91_11800, A0U91_12325.
Step 6: New starting compound: 2-Oxobutanoate => (S)-2-Aceto-2-hydroxybutanoate. Pyruvate + 2-Oxobutanoate <=> (S)-2-Aceto-2-hydroxybutanoate + CO2 (R08648, EC 2.2.1.6). Catalysed by acetolactate synthase I/II/III large subunit: A0U91_06115, A0U91_12435; acetolactate synthase I/III small subunit: A0U91_12440.
Step 7: (S)-2-Aceto-2-hydroxybutanoate <=> (R)-3-Hydroxy-3-methyl-2-oxopentanoate (R05069, EC 1.1.1.86). Catalysed by ketol-acid reductoisomerase: A0U91_12445.
Step 8: (R)-3-Hydroxy-3-methyl-2-oxopentanoate <=> (R)-2,3-Dihydroxy-3-methylpentanoate. (R)-2,3-Dihydroxy-3-methylpentanoate + NADP+ <=> (R)-3-Hydroxy-3-methyl-2-oxopentanoate + NADPH + H+ (R05068, EC 1.1.1.86). Catalysed by ketol-acid reductoisomerase: A0U91_12445.
Step 9: (R)-2,3-Dihydroxy-3-methylpentanoate => (S)-3-Methyl-2-oxopentanoic acid. (R)-2,3-Dihydroxy-3-methylpentanoate <=> (S)-3-Methyl-2-oxopentanoic acid + H2O (R05070, EC 4.2.1.9). Catalysed by dihydroxy-acid dehydratase: A0U91_07405.
Step 10: (S)-3-Methyl-2-oxopentanoic acid => L-Isoleucine. L-Isoleucine + 2-Oxoglutarate <=> (S)-3-Methyl-2-oxopentanoic acid + L-Glutamate (R02199, EC 2.6.1.42). Catalysed by branched-chain amino acid aminotransferase: A0U91_11800, A0U91_12325.

## Reaction sequence 2
Step 1: 3-Methyl-2-oxobutanoic acid + Acetyl-CoA => alpha-Isopropylmalate. alpha-Isopropylmalate + CoA <=> Acetyl-CoA + 3-Methyl-2-oxobutanoic acid + H2O (R01213, EC 2.3.3.13). Catalysed by 2-isopropylmalate synthase: A0U91_08875.
Step 2: alpha-Isopropylmalate <=> (2R,3S)-3-Isopropylmalate. alpha-Isopropylmalate <=> 2-Isopropylmaleate + H2O (R03968, EC 4.2.1.33). Catalysed by 3-isopropylmalate/(R)-2-methylmalate dehydratase small subunit: A0U91_13370. Then: (2R,3S)-3-Isopropylmalate <=> 2-Isopropylmaleate + H2O (R04001, EC 4.2.1.33). Catalysed by 3-isopropylmalate/(R)-2-methylmalate dehydratase small subunit: A0U91_13370.
Step 3: (2R,3S)-3-Isopropylmalate => 4-Methyl-2-oxopentanoate. (2R,3S)-3-Isopropylmalate + NAD+ <=> (2S)-2-Isopropyl-3-oxosuccinate + NADH + H+ (R04426, EC 1.1.1.85). Catalysed by 3-isopropylmalate dehydrogenase: A0U91_13375. Then: 4-Methyl-2-oxopentanoate + CO2 <=> (2S)-2-Isopropyl-3-oxosuccinate (R01652). Non-enzymatic.

## Further reactions
- L-Threonine => 2-Oxobutanoate. L-Threonine <=> 2-Oxobutanoate + Ammonia (R00996, EC 4.3.1.19). Catalysed by threonine dehydratase: A0U91_03320.
- (R)-2-Methylmalate => 2-Methylmaleate. (R)-2-Methylmalate <=> 2-Methylmaleate + H2O (R03896, EC 4.2.1.35). Catalysed by 3-isopropylmalate/(R)-2-methylmalate dehydratase small subunit: A0U91_13370.
- 2-Methylmaleate => D-erythro-3-Methylmalate. 2-Methylmaleate + H2O <=> D-erythro-3-Methylmalate (R03898, EC 4.2.1.35). Catalysed by 3-isopropylmalate/(R)-2-methylmalate dehydratase small subunit: A0U91_13370.
- D-erythro-3-Methylmalate => 2-Oxobutanoate. 2-Oxobutanoate + CO2 + NADH + H+ <=> D-erythro-3-Methylmalate + NAD+ (R00994, EC 1.1.1.85). Catalysed by 3-isopropylmalate dehydrogenase: A0U91_13375.
- L-Leucine <=> 4-Methyl-2-oxopentanoate. L-Leucine + 2-Oxoglutarate <=> 4-Methyl-2-oxopentanoate + L-Glutamate (R01090, EC 2.6.1.42). Catalysed by branched-chain amino acid aminotransferase: A0U91_11800, A0U91_12325.

## Compounds on the reference map, across all species
Pyruvate; Acetyl-CoA; 2-Oxobutanoate; L-Leucine; 3-Methyl-2-oxobutanoic acid; L-Valine; L-Threonine; 4-Methyl-2-oxopentanoate; L-Isoleucine; (S)-3-Methyl-2-oxopentanoic acid; 2-Methylmaleate; alpha-Isopropylmalate; (R)-2-Methylmalate; 2-Isopropylmaleate; 3-Hydroxy-3-methyl-2-oxobutanoic acid; (2S)-2-Isopropyl-3-oxosuccinate; (R)-2,3-Dihydroxy-3-methylbutanoate; (2R,3S)-3-Isopropylmalate; (S)-2-Aceto-2-hydroxybutanoate; (R)-2,3-Dihydroxy-3-methylpentanoate; (S)-2-Acetolactate; D-erythro-3-Methylmalate; (R)-3-Hydroxy-3-methyl-2-oxopentanoate

The pathway described above: Valine, leucine and isoleucine biosynthesis - Acetobacter persici
KEGG pathway aper00290
Class: Metabolism > Amino acid metabolism

## Modules complete in this genome
- Valine/isoleucine biosynthesis, pyruvate => valine / 2-oxobutanoate => isoleucine (M00019)
- Isoleucine biosynthesis, threonine => 2-oxobutanoate => isoleucine (M00570)

## Related pathways
- Glycine, serine and threonine metabolism; Valine, leucine and isoleucine degradation; Pyruvate metabolism
